IMP biosynthesis via salvage pathway in Methanocaldococcus villosus KIN24-T80

Class: Purine metabolism. Proteins placed by automatic annotation (unreviewed entries).

Sub-pathway: IMP from hypoxanthine
Step 1 of 1: hypoxanthine phosphoribosyltransferase (EC 2.4.2.8). Genes: hpt (J422_01111, N6VRZ7)
  GMP + diphosphate = guanine + 5-phospho-alpha-D-ribose 1-diphosphate [RHEA:25424]
  IMP + diphosphate = hypoxanthine + 5-phospho-alpha-D-ribose 1-diphosphate [RHEA:17973]
